A KEGG organism pathway
Organism: Cherax quadricarinatus (Australian red claw crayfish) (Eukaryotes > Animals > other Arthropods > Crustaceans)
The steps and any description are KEGG's general ones. This genome's genes are matched to them by orthology.

Interactions and regulation (reference wiring, genes placed by orthology):
Key: -> activation, -| inhibition, => induced expression, =| repressed expression, --- binding, -+- dissociation, ..> indirect effect, -/- lost interaction, ... state change.
128692352 [CASP3] -> 128686981 [XKR4_6_7]
128692352 [CASP3] -| ATP8A/128703315 [ATP11]
128686981 [XKR4_6_7] --- 128693732 [BSG]
128686981 [XKR4_6_7] ... Phosphatidylserine
Phosphatidylserine --- 128700552 [MFGE8]
ATP8A/128703315 [ATP11] --- CDC50
ATP8A/128703315 [ATP11] ... Phosphatidylserine
128691998 [ANO7] ... Phosphatidylserine
128685077 [MEGF10_11] --- 128693051 [GULP1]
128693051 [GULP1] -> Mtl/128704906 [RAC1]
Dsor1 phosphorylates rl
rl => 128701565 [PTGS2]; 128700542 [ATP2A]/128700543 [ATP2A] (indirect effect)
128701565 [PTGS2] -> Prostaglandin E2 (indirect effect)
Prostaglandin E2 -> 128686449 [PTGER4]
128686449 [PTGER4] -> CrebB (indirect effect)
Crk -> mbc (binding/association)
mbc -> Mtl/128704906 [RAC1]
Ced-12 --- mbc
Rab5 --- Vps8 group (Vps8, Vps11, Vps16A, dor, car, 128702682 [VPS3])
128693020 [DUSP2S]/128693485 [DUSP2S] -| rl
NAD+ -> Sirt1
Sirt1 -> 128698664 [PBX1]
128688114 [P38] phosphorylates MAPk-Ak2

Genes:
128692352: caspase-1 isoform X1 [K02187; EC 3.4.22.56]
128694644: 85/88 kDa calcium-independent phospholipase A2 isoform X1 [K16343; EC 3.1.1.4]
iPLA2-VIA (128697465): 85/88 kDa calcium-independent phospholipase A2 [K16343; EC 3.1.1.4]
Tace (128696329): ADAM 17-like protease isoform X1 [K06059; EC 3.4.24.86]
Kul (128693010): uncharacterized protein Kul isoform X2 [K06704; EC 3.4.24.81]
kuz (128704299): disintegrin and metalloproteinase domain-containing protein 10 isoform X2 [K06704; EC 3.4.24.81]
tgo (128693905): aryl hydrocarbon receptor nuclear translocator homolog isoform X1 [K09097]
rl (128687395): mitogen-activated protein kinase 1 [K04371; EC 2.7.11.24]
128700552: lactadherin isoform X1 [K17253]
Dsor1 (128688153): dual specificity mitogen-activated protein kinase kinase 1 isoform X1 [K04368; EC 2.7.12.2]
128701565: prostaglandin G/H synthase 2 isoform X1 [K11987; EC 1.14.99.1]
128686449: prostaglandin E2 receptor EP4 subtype isoform X1 [K04261]
CrebB (128701000): cyclic AMP-dependent transcription factor ATF-1 isoform X1 [K05870]
128700542: calcium-transporting ATPase sarcoplasmic/endoplasmic reticulum type isoform X1 [K05853; EC 7.2.2.10]
128700543: calcium-transporting ATPase sarcoplasmic/endoplasmic reticulum type [K05853; EC 7.2.2.10]
128688114: mitogen-activated protein kinase 14 isoform X1 [K04441; EC 2.7.11.24]
MAPk-Ak2 (128700992): MAP kinase-activated protein kinase 2 [K04443; EC 2.7.11.1]
128693020: dual specificity protein phosphatase 2 [K04459; EC 3.1.3.16, 3.1.3.48]
128693485: dual specificity protein phosphatase 6 [K04459; EC 3.1.3.16, 3.1.3.48]
128691998: anoctamin-7-like isoform X1 [K19501]
128693732: basigin-like [K06535]
128686981: XK-related protein 6 [K26811]
ATP8A (128692901): probable phospholipid-transporting ATPase IA isoform X1 [K14802; EC 7.6.2.1]
128703315: phospholipid-transporting ATPase IF isoform X1 [K26934; EC 7.6.2.1]
CDC50 (128690829): cell cycle control protein 50A isoform X1 [K26935]
Crk (128694819): adapter molecule Crk [K04438]
Ced-12 (128702561): engulfment and cell motility protein 1 [K12366]
mbc (128686408): dedicator of cytokinesis protein 1 isoform X1 [K13708]
Mtl (128703616): ras-related C3 botulinum toxin substrate 1 [K04392]
128704906: ras-like GTP-binding protein RhoL [K04392]
Calr (128698305): calreticulin [K08057]
128685077: protein draper-like isoform X3 [K24068]
128693051: PTB domain-containing engulfment adapter protein 1 isoform X1 [K23285]
Rab5 (128694828): ras-related protein Rab-5C [K07888]
128702682: transforming growth factor-beta receptor-associated protein 1 homolog [K20177]
Vps8 (128701173): vacuolar protein sorting-associated protein 8 homolog [K20178]
Vps11 (128687092): vacuolar protein sorting-associated protein 11 homolog isoform X1 [K20179]
Vps16A (128689933): LOW QUALITY PROTEIN: vacuolar protein sorting-associated protein 16 homolog [K20180]
dor (128692306): vacuolar protein sorting-associated protein 18 homolog [K20181]
car (128691734): vacuolar protein sorting-associated protein 33A isoform X1 [K20182]
Rab14 (128689478): ras-related protein Rab-14 [K07881]
128700744: vam6/Vps39-like protein isoform X1 [K20183]
lt (138853431): vacuolar protein sorting-associated protein 41 homolog [K20184]
128690308: arginase, hepatic [K01476; EC 3.5.3.1]
128684287: ornithine decarboxylase 2 [K01581; EC 4.1.1.17]
128696060: ornithine decarboxylase-like [K01581; EC 4.1.1.17]
128706390: ornithine decarboxylase isoform X1 [K01581; EC 4.1.1.17]
whd (128693325): carnitine O-palmitoyltransferase 1, liver isoform isoform X1 [K08765; EC 2.3.1.21]
128702879: carnitine O-palmitoyltransferase 1, liver isoform isoform X1 [K08765; EC 2.3.1.21]
128697373: cytochrome b-c1 complex subunit Rieske, mitochondrial-like [K00411; EC 7.1.1.8]
128697374: cytochrome b-c1 complex subunit Rieske, mitochondrial-like [K00411; EC 7.1.1.8]
Sirt1 (128684996): NAD-dependent protein deacetylase sirtuin-1 isoform X1 [K11411; EC 2.3.1.286]
128698664: homeobox protein extradenticle isoform X1 [K09355]
128686631: lipase member K isoform X1 [K01052; EC 3.1.1.13]
128688862: gastric triacylglycerol lipase [K01052; EC 3.1.1.13]
128691794: lipase 3 [K01052; EC 3.1.1.13]
128699082: lipase 3-like [K01052; EC 3.1.1.13]
138850972: lysosomal phospholipase A and acyltransferase-like [K06129; EC 3.1.1.5]
Glut1 (128701273): glucose transporter type 1 [K07299]
138853541: solute carrier family 2, facilitated glucose transporter member 1-like isoform X1 [K07299]
128686473: serine/threonine-protein kinase Sgk2 [K13302; EC 2.7.11.1]
128689437: tyrosine-protein phosphatase non-receptor type 11 isoform X1 [K07293; EC 3.1.3.48]

This pathway is Efferocytosis - Cherax quadricarinatus (Australian red claw crayfish).
KEGG pathway cqd04148
Class: Cellular Processes > Transport and catabolism
